# Fructose and mannose metabolism - Arcanobacterium phocisimile
KEGG pathway apho00051
Organism: Arcanobacterium phocisimile (Prokaryotes > Bacteria > Actinomycetota > Arcanobacterium)
The steps and any description are KEGG's general ones. This genome's genes are matched to them by orthology.
Class: Metabolism > Carbohydrate metabolism

## GDP-Man biosynthesis, Fru-6P => GDP-Man (module M01000, complete in this genome)
1. D-Fructose 6-phosphate <=> D-Mannose 6-phosphate. D-Mannose 6-phosphate <=> D-Fructose 6-phosphate (R00772, EC 5.3.1.8). Catalysed by mannose-6-phosphate isomerase: manA (JTE88_07990).
2. D-Mannose 6-phosphate <=> D-Mannose 1-phosphate (R01818, EC 5.4.2.8). Catalysed by phosphomannomutase: JTE88_06385.
3. D-Mannose 1-phosphate => GDP-mannose. GTP + D-Mannose 1-phosphate <=> Diphosphate + GDP-mannose (R00885, EC 2.7.7.13). Catalysed by mannose-1-phosphate guanylyltransferase: JTE88_06430.

## Further reactions
- D-Fructose => D-Fructose 6-phosphate. ATP + D-Fructose <=> ADP + D-Fructose 6-phosphate (R00760, EC 2.7.1.4). Catalysed by fructokinase: JTE88_00145, JTE88_07675.
- D-Fructose 6-phosphate => D-Fructose 1,6-bisphosphate. ATP + D-Fructose 6-phosphate <=> ADP + D-Fructose 1,6-bisphosphate (R00756, EC 2.7.1.11). Catalysed by 6-phosphofructokinase 1: JTE88_06495.
- D-Fructose 6-phosphate <=> D-Fructose 1,6-bisphosphate. Diphosphate + D-Fructose 6-phosphate <=> Orthophosphate + D-Fructose 1,6-bisphosphate (R00764, EC 2.7.1.90). Catalysed by diphosphate-dependent phosphofructokinase: JTE88_03830.
- D-Fructose 1,6-bisphosphate <=> D-Glyceraldehyde 3-phosphate. D-Fructose 1,6-bisphosphate <=> Glycerone phosphate + D-Glyceraldehyde 3-phosphate (R01068, EC 4.1.2.13). Catalysed by fructose-bisphosphate aldolase, class II: fbaA (JTE88_00975).
- D-Glyceraldehyde 3-phosphate <=> Glycerone phosphate (R01015, EC 5.3.1.1). Catalysed by triosephosphate isomerase (TIM): JTE88_04445.
- D-Fructose 1-phosphate <=> Glycerone phosphate + D-Glyceraldehyde (R02568, EC 4.1.2.13). Catalysed by fructose-bisphosphate aldolase, class II: fbaA.
- D-Allose 6-phosphate <=> D-Allulose 6-phosphate (R09030, EC 5.3.1.6). Catalysed by ribose 5-phosphate isomerase B: JTE88_02390.

## Modules complete in this genome
- GDP-Man biosynthesis, Fru-6P => GDP-Man (M01000)
